Organism: Sagittarius serpentarius. Proteins placed by automatic annotation (unreviewed entries).

Sub-pathway: dimethylallyl diphosphate from isopentenyl diphosphate
Step 1 of 1: isopentenyl-diphosphate Delta-isomerase (EC 5.3.3.2). Genes: Idi1 (SAGSER_R01196, A0A7L2HC64)
  isopentenyl diphosphate = dimethylallyl diphosphate [RHEA:23284]

Pathway: dimethylallyl diphosphate biosynthesis (isoprenoid biosynthesis) in Sagittarius serpentarius.
